Amino acids and related molecules in Octadecabacter temperatus SB1
Subsystem of EMBL GEMs Octadecabacter temperatus SB1, a genome-scale metabolic model of Octadecabacter temperatus SB1. It holds 8 reactions and 6 genes.
The model file names no subsystems; reactions are grouped by the subsystem or pathway that their identifiers have in BiGG, VMH, KEGG or MetaCyc, so a group may be only a fragment of its pathway.

- L-Arginine + H2O => Urea + L Ornithine in the cytosol. Arginase (EC 3.5.3.1), encoded by WP_049834402.1.
- Carbamoyl phosphate + L Ornithine <=> L-Citrulline + H+ + Phosphate in the cytosol. Ornithine carbamoyltransferase (EC 2.1.3.3), encoded by WP_049835130.1.
- L-Glutamate + 3-(Imidazol-4-yl)-2-oxopropyl phosphate => 2-Oxoglutarate + H+ + L-Histidinol phosphate in the cytosol. Histidinol phosphate transaminase (EC 2.6.1.9), encoded by WP_049833597.1.
- L-Cysteine + H2O => H+ + Hydrogen sulfide + Ammonium + Pyruvate in the cytosol. Tryptophanase  L cysteine (EC 4.4.1.1, 4.4.1.28, 4.4.1.8), encoded by WP_049834335.1.
- Reduced thioredoxin + L methionine R oxide => H2O + L-Methionine + Oxidized thioredoxin in the cytosol. L methionine R oxide reductase  trdrd, encoded by WP_049835918.1.
- Hydrogen peroxide + L-Methionine => H2O + L methionine R oxide in the cytosol. L methionine R oxide  H2O2, encoded by WP_049835918.1.
- Hydrogen peroxide + L-Methionine => H2O + L Methionine S oxide in the cytosol. L methionine S oxide reductase  H2O2, encoded by WP_049835870.1.
- Reduced thioredoxin + L Methionine S oxide => H2O + L-Methionine + Oxidized thioredoxin in the cytosol. L methionine S oxide reductase  trdrd (EC 1.8.4.13, 1.8.4.14), encoded by WP_049835870.1.

Genes: WP_049834402.1, WP_049833597.1, WP_049835918.1, WP_049835870.1, WP_049835130.1, WP_049834335.1